A KEGG organism pathway
Organism: Echinococcus granulosus (hydatid tapeworm) (Eukaryotes > Animals > other Protostomes > Flatworms)
The steps and any description are KEGG's general ones. This genome's genes are matched to them by orthology.
Only part of this genome's gene assignments is listed here.

[Reactions]
- Ammonia => L-Glutamine. ATP + L-Glutamate + Ammonia <=> ADP + Orthophosphate + L-Glutamine (R00253, EC 6.3.1.2). Catalysed by glutamine synthetase: EGR_02120.
- N-Acetylornithine => L-Ornithine. N-Acetylornithine + H2O <=> Acetate + L-Ornithine (R00669, EC 3.5.1.14). Catalysed by aminoacylase: EGR_04365.
- L-Arginine => L-Ornithine + Urea. L-Arginine + H2O <=> L-Ornithine + Urea (R00551, EC 3.5.3.1). Catalysed by arginase: EGR_06681, EGR_08582, EGR_10218.
- L-Glutamate <=> Ammonia. L-Glutamate + NAD+ + H2O <=> 2-Oxoglutarate + Ammonia + NADH + H+ (R00243, EC 1.4.1.3). Catalysed by glutamate dehydrogenase (NAD(P)+): EGR_04594, EGR_07368.
- L-Glutamate <=> Ammonia. L-Glutamate + NADP+ + H2O <=> 2-Oxoglutarate + Ammonia + NADPH + H+ (R00248, EC 1.4.1.3). Catalysed by glutamate dehydrogenase (NAD(P)+): EGR_04594, EGR_07368.
- 2-Oxoglutarate => L-Glutamate. L-Alanine + 2-Oxoglutarate <=> Pyruvate + L-Glutamate (R00258, EC 2.6.1.2). Catalysed by alanine transaminase: EGR_08047.
- 2-Oxoglutarate => L-Glutamate. L-Aspartate + 2-Oxoglutarate <=> Oxaloacetate + L-Glutamate (R00355, EC 2.6.1.1). Catalysed by aspartate aminotransferase, cytoplasmic: EGR_00314; aspartate aminotransferase, mitochondrial: EGR_07719.

This pathway is Arginine biosynthesis - Echinococcus granulosus (hydatid tapeworm).
KEGG pathway egl00220
Class: Metabolism > Amino acid metabolism
